MapMan bin: 18 > 14 > 1 > 2
Species: Solanum tuberosum
Database: MapMan bin assignment (Mercator4 v7, UniTato)
Identifier: 18.14.1.2
Parent bin: Protein modification > protein folding > Cyclophilin-type chaperone activities

Genes assigned to this bin (1):
- Soltu.DM.01G035700
